Organism: Streptomyces laurentii. Proteins placed by automatic annotation (unreviewed entries).

Sub-pathway: D-glyceraldehyde 3-phosphate and beta-D-fructose 6-phosphate from D-ribose 5-phosphate and D-xylulose 5-phosphate (non-oxidative stage)
Step 2 of 3: transaldolase (EC 2.2.1.2). Genes: tal (SLA_1457, A0A160NWM1)
  D-sedoheptulose 7-phosphate + D-glyceraldehyde 3-phosphate = D-erythrose 4-phosphate + beta-D-fructose 6-phosphate [RHEA:17053]

Sub-pathway: D-ribulose 5-phosphate from D-glucose 6-phosphate (oxidative stage)
Step 1 of 3: glucose-6-phosphate dehydrogenase (NADP(+)) (EC 1.1.1.49); glucose-6-phosphate dehydrogenase [NAD(P)(+)] (EC 1.1.1.363). Genes: zwf (SLA_1458, A0A160NUX4)
  D-glucose 6-phosphate + NADP(+) = 6-phospho-D-glucono-1,5-lactone + NADPH + H(+) [RHEA:15841]
Step 2 of 3: 6-phosphogluconolactonase (EC 3.1.1.31). Genes: pgl (SLA_1460, A0A160NUY6)
  6-phospho-D-glucono-1,5-lactone + H2O = 6-phospho-D-gluconate + H(+) [RHEA:12556]

Pathway: pentose phosphate pathway (carbohydrate degradation) in Streptomyces laurentii.
